Flavonoid biosynthesis - Physcomitrium patens (spreading earthmoss)
KEGG pathway ppp00941
Organism: Physcomitrium patens (spreading earthmoss) (Eukaryotes > Plants > other Land plants > Mosses)
Genes are placed on KEGG's reference pathway by orthology. The organism may not use every step.
Class: Metabolism > Biosynthesis of other secondary metabolites

[Flavanone biosynthesis, p-coumaroyl-CoA => liquiritigenin (module M00940, partly present)]
1) p-Coumaroyl-CoA => Isoliquiritigenin. p-Coumaroyl-CoA + 3 Malonyl-CoA + NADPH + H+ <=> Isoliquiritigenin + 4 CoA + 3 CO2 + NADP+ + H2O (R06568, EC 2.3.1.170). Catalysed by chalcone synthase: 112272830, 112272842, 112272843, 112272845, 112273835, 112273837, 112274269, 112276778, 112276782, 112276927, 112276928, 112276938, 112276939, 112279075, 112278882, 112278883, 112278884, 112288360, 112294401, 112295755, 112296040, 112278885.
2) Isoliquiritigenin <=> Liquiritigenin (R06556, EC 5.5.1.6). Catalysed by chalcone isomerase: 112277939, 112281648.

[Further reactions]
* p-Coumaroyl-CoA => Naringenin chalcone. p-Coumaroyl-CoA + 3 Malonyl-CoA <=> Naringenin chalcone + 4 CoA + 3 CO2 (R01613, EC 2.3.1.74). Catalysed by chalcone synthase: 112272830, 112272842, 112272843, 112272845, 112273835, 112273837, 112274269, 112276778, 112276782, 112276927, 112276928, 112276938, 112276939, 112279075, 112278882, 112278883, 112278884, 112288360, 112294401, 112295755, 112296040, 112278885.
* Naringenin chalcone => Naringenin. Naringenin <=> Naringenin chalcone (R02446, EC 5.5.1.6). Catalysed by chalcone isomerase: 112277939, 112281648.
* p-Coumaroyl-CoA => 4-Coumaroylshikimate. p-Coumaroyl-CoA + Shikimate <=> CoA + 4-Coumaroylshikimate (R02416, EC 2.3.1.133). Catalysed by shikimate O-hydroxycinnamoyltransferase: 112274047, 112275159, 112275054, 112275357, 112278540, 112278247, 112280237, 112282400, 112284629, 112293457.
* 4-Coumaroylshikimate => 5-O-Caffeoylshikimic acid. 4-Coumaroylshikimate + [Reduced NADPH---hemoprotein reductase] + Oxygen <=> 5-O-Caffeoylshikimic acid + [Oxidized NADPH---hemoprotein reductase] + H2O (R06582, EC 1.14.14.96). Catalysed by 5-O-(4-coumaroyl)-D-quinate 3'-monooxygenase: 112275074.
* 5-O-Caffeoylshikimic acid => Caffeoyl-CoA. 5-O-Caffeoylshikimic acid + CoA <=> Caffeoyl-CoA + Shikimate (R07433, EC 2.3.1.133). Catalysed by shikimate O-hydroxycinnamoyltransferase: 112274047, 112275159, 112275054, 112275357, 112278540, 112278247, 112280237, 112282400, 112284629, 112293457.
* Caffeoyl-CoA => Feruloyl-CoA. S-Adenosyl-L-methionine + Caffeoyl-CoA <=> S-Adenosyl-L-homocysteine + Feruloyl-CoA (R01942, EC 2.1.1.104). Catalysed by caffeoyl-CoA O-methyltransferase: 112276043.
* Feruloyl-CoA => Homoeriodictyol chalcone. Feruloyl-CoA + 3 Malonyl-CoA <=> Homoeriodictyol chalcone + 4 CoA + 3 CO2 (R07989, EC 2.3.1.74). Catalysed by chalcone synthase: 112272830, 112272842, 112272843, 112272845, 112273835, 112273837, 112274269, 112276778, 112276782, 112276927, 112276928, 112276938, 112276939, 112279075, 112278882, 112278883, 112278884, 112288360, 112294401, 112295755, 112296040, 112278885.
* Caffeoyl-CoA => Eriodictyol chalcone. Caffeoyl-CoA + 3 Malonyl-CoA <=> Eriodictyol chalcone + 4 CoA + 3 CO2 (R07988, EC 2.3.1.74). Catalysed by chalcone synthase: 112272830, 112272842, 112272843, 112272845, 112273835, 112273837, 112274269, 112276778, 112276782, 112276927, 112276928, 112276938, 112276939, 112279075, 112278882, 112278883, 112278884, 112288360, 112294401, 112295755, 112296040, 112278885.
* p-Coumaroyl-CoA => p-Coumaroyl quinic acid. p-Coumaroyl-CoA + Quinate <=> CoA + p-Coumaroyl quinic acid (R07432, EC 2.3.1.133). Catalysed by shikimate O-hydroxycinnamoyltransferase: 112274047, 112275159, 112275054, 112275357, 112278540, 112278247, 112280237, 112282400, 112284629, 112293457.
* p-Coumaroyl quinic acid => Chlorogenate. p-Coumaroyl quinic acid + [Reduced NADPH---hemoprotein reductase] + Oxygen <=> Chlorogenate + [Oxidized NADPH---hemoprotein reductase] + H2O (R04342, EC 1.14.14.96). Catalysed by 5-O-(4-coumaroyl)-D-quinate 3'-monooxygenase: 112275074.
* Chlorogenate => Caffeoyl-CoA. Caffeoyl-CoA + Quinate <=> CoA + Chlorogenate (R01945, EC 2.3.1.133). Catalysed by shikimate O-hydroxycinnamoyltransferase: 112274047, 112275159, 112275054, 112275357, 112278540, 112278247, 112280237, 112282400, 112284629, 112293457.
* Dihydro-4-coumaroyl-CoA => Phloretin. Dihydro-4-coumaroyl-CoA + 3 Malonyl-CoA <=> Phloretin + 4 CoA + 3 CO2 (R12117, EC 2.3.1.74). Catalysed by chalcone synthase: 112272830, 112272842, 112272843, 112272845, 112273835, 112273837, 112274269, 112276778, 112276782, 112276927, 112276928, 112276938, 112276939, 112279075, 112278882, 112278883, 112278884, 112288360, 112294401, 112295755, 112296040, 112278885.
* Butein <=> Butin (R07995, EC 5.5.1.6). Catalysed by chalcone isomerase: 112277939, 112281648.
* Cinnamoyl-CoA => Pinocembrin chalcone. Cinnamoyl-CoA + 3 Malonyl-CoA <=> Pinocembrin chalcone + 4 CoA + 3 CO2 (R07987, EC 2.3.1.74). Catalysed by chalcone synthase: 112272830, 112272842, 112272843, 112272845, 112273835, 112273837, 112274269, 112276778, 112276782, 112276927, 112276928, 112276938, 112276939, 112279075, 112278882, 112278883, 112278884, 112288360, 112294401, 112295755, 112296040, 112278885.
* Pinocembrin chalcone <=> Pinocembrin (R07990, EC 5.5.1.6). Catalysed by chalcone isomerase: 112277939, 112281648.
* Cinnamoyl-CoA => p-Coumaroyl-CoA. Cinnamoyl-CoA + [Reduced NADPH---hemoprotein reductase] + Oxygen <=> p-Coumaroyl-CoA + [Oxidized NADPH---hemoprotein reductase] + H2O (R08815, EC 1.14.14.91). Catalysed by trans-cinnamate 4-monooxygenase: 112277388, 112281483, 112279424, 112290352.

[Modules complete in this genome]
* Flavanone biosynthesis, phenylalanine => naringenin (M00137)
